L-leucine biosynthesis in Sporosarcina luteola

Class: Amino-acid biosynthesis. Proteins placed by automatic annotation (unreviewed entries).

Sub-pathway: L-leucine from 3-methyl-2-oxobutanoate
Step 1 of 4: 2-isopropylmalate synthase (EC 2.3.3.13). Genes: leuA (SLU01_08080, A0A511Z4X6)
  3-methyl-2-oxobutanoate + acetyl-CoA + H2O = (2S)-2-isopropylmalate + CoA + H(+) [RHEA:21524]
Step 2 of 4: 3-isopropylmalate dehydratase (EC 4.2.1.33). Genes: leuC (SLU01_08100, A0A511Z4W9), leuD (SLU01_08110, A0A511Z4Y5)
  (2R,3S)-3-isopropylmalate = (2S)-2-isopropylmalate [RHEA:32287]
Step 3 of 4: 3-isopropylmalate dehydrogenase (EC 1.1.1.85). Genes: leuB (SLU01_08090, A0A511Z4X0)
  (2R,3S)-3-isopropylmalate + NAD(+) = 4-methyl-2-oxopentanoate + CO2 + NADH [RHEA:32271]
Step 4 of 4: branched-chain-amino-acid transaminase (EC 2.6.1.42). Genes: ilvK (SLU01_02420, A0A511Z3B1)
  L-isoleucine + 2-oxoglutarate = (S)-3-methyl-2-oxopentanoate + L-glutamate [RHEA:24801]
  L-leucine + 2-oxoglutarate = 4-methyl-2-oxopentanoate + L-glutamate [RHEA:18321]
  L-valine + 2-oxoglutarate = 3-methyl-2-oxobutanoate + L-glutamate [RHEA:24813]
